Biosynthesis of various plant secondary metabolites - Paraburkholderia kururiensis
KEGG pathway phun00999
Organism: Paraburkholderia kururiensis (Prokaryotes > Bacteria > Betaproteobacteria > Paraburkholderia)
Genes are placed on KEGG's reference pathway by orthology. The organism may not use every step.
Only part of this genome's gene assignments is listed here.
Class: Metabolism > Biosynthesis of other secondary metabolites

## Reactions
* L-Methionine => S-Adenosyl-L-methionine. Orthophosphate + Diphosphate + S-Adenosyl-L-methionine <=> ATP + L-Methionine + H2O (R00177, EC 2.5.1.6). Catalysed by S-adenosylmethionine synthetase: metK (U0042_20000).
* cis-beta-D-Glucosyl-2-hydroxycinnamate => cis-2-Hydroxycinnamate. cis-beta-D-Glucosyl-2-hydroxycinnamate + H2O <=> cis-2-Hydroxycinnamate + D-Glucose (R04998, EC 3.2.1.21). Catalysed by beta-glucosidase: U0042_02255.
* 3-Dehydroshikimate => 3,5-Dehydroshikimate. 3-Dehydroshikimate + NADP+ <=> 3,5-Dehydroshikimate + NADPH + H+ (R12885, EC 1.1.1.25). Catalysed by shikimate dehydrogenase: aroE (U0042_04915), aroE (U0042_16685).
